# Vesicle trafficking > exocytic trafficking > Exocyst complex

Organism: Lonicera japonica
Source: MapMan bin assignment (PLAZA 5.0)

Vesicle trafficking > exocytic trafficking > Exocyst complex > component EXO70 (33):
Lj1C1051G4, Lj1P126T10, Lj1P663T38, Lj1P930T70, Lj2A35G42, Lj2C102G5, Lj2C1049T4, Lj2C1049T5, Lj3A923T55, Lj3C974T2, Lj4P118T48, Lj5C102T9, Lj5C138T11, Lj5C138T9, Lj5C98T11, Lj6P832T32, Lj8A576T54, Lj8A580G27, Lj8A580G28, Lj8A592G30, Lj8C576G7, Lj8C576T13, Lj8C579T11, Lj8C579T14, Lj8C580T3,
Lj8C605T0, Lj8C91T5, Lj8P410T9, Lj9P478T66, Lj9P533T67, Lj9P534T43, Lj9P541T38, Lju41C58G1

Vesicle trafficking > exocytic trafficking > Exocyst complex > component SEC3 (2):
- Lj4C782G7
- Lj4C47G8

Vesicle trafficking > exocytic trafficking > Exocyst complex > component SEC5 (1):
- Lj7C372G9

Vesicle trafficking > exocytic trafficking > Exocyst complex > component SEC6 (2):
Lj4C710T4, Lj4C710G5

Vesicle trafficking > exocytic trafficking > Exocyst complex > component SEC8 (1):
Lj2C20G12

Vesicle trafficking > exocytic trafficking > Exocyst complex > component SEC10 (2):
Lj7A507T47 Lj9A588G62

Vesicle trafficking > exocytic trafficking > Exocyst complex > component SEC15 (3):
- Lj1P1056T36
- Lj2P110T31
- Lj2P1197T40

Vesicle trafficking > exocytic trafficking > Exocyst complex > component EXO84 (7):
Lj1C1143G4, Lj6A3T45, Lj6A20T7, Lj6A7T9, Lj3C1044T3, Lj5A25G39, Lj1A71T64

Identifier: 22.5.1
Parent bin: Vesicle trafficking > exocytic trafficking
Child terms with annotated genes: Vesicle trafficking > exocytic trafficking > Exocyst complex > component EXO70 (33); Vesicle trafficking > exocytic trafficking > Exocyst complex > component SEC3 (2); Vesicle trafficking > exocytic trafficking > Exocyst complex > component SEC5 (1); Vesicle trafficking > exocytic trafficking > Exocyst complex > component SEC6 (2); Vesicle trafficking > exocytic trafficking > Exocyst complex > component SEC8 (1); Vesicle trafficking > exocytic trafficking > Exocyst complex > component SEC10 (2); Vesicle trafficking > exocytic trafficking > Exocyst complex > component SEC15 (3); Vesicle trafficking > exocytic trafficking > Exocyst complex > component EXO84 (7)
